Organism: Candidatus Cloacimonas acidaminivorans str. Evry. Proteins placed by automatic annotation (unreviewed entries).

Member: phosphatidylglycerol--prolipoprotein diacylglyceryl transferase (EC 2.5.1.145). Genes: lgt (CLOAM0105, B0VIV6)
  L-cysteinyl-[prolipoprotein] + a 1,2-diacyl-sn-glycero-3-phospho-(1'-sn-glycerol) = an S-1,2-diacyl-sn-glyceryl-L-cysteinyl-[prolipoprotein] + sn-glycerol 1-phosphate + H(+) [RHEA:56712]

Pathway: lipoprotein biosynthesis (diacylglyceryl transfer) (protein modification) in Candidatus Cloacimonas acidaminivorans str. Evry.
